One subsystem of ecModel (Yeast-Species-GEMs, ec_Saccharomyces_eubayanus_GEM), a genome-scale metabolic model of Saccharomyces eubayanus: 910 reactions and 41 genes (part 7 of 8).

reaction | equation | compartment | EC | gene rule | PMID
MLCL (2-18:1, 3-18:1, 4-16:1):PC (1-18:0, 2-18:1) acyltransferase, mitochondrial membrane (reversible) | 1-acylglycerophosphocholine (18:0) + cardiolipin (1-18:1, 2-18:1, 3-18:1, 4-16:1) => monolysocardiolipin (2-18:1, 3-18:1, 4-16:1) + phosphatidylcholine (1-18:0, 2-18:1) | mitochondrial membrane | 2.3.1.23 | A0A0L8RAH6_SACEU | -
MLCL (1-16:0, 2-16:1, 4-16:1):PC (1-18:0, 2-18:1) acyltransferase, mitochondrial membrane | monolysocardiolipin (1-16:0, 2-16:1, 4-16:1) + phosphatidylcholine (1-18:0, 2-18:1) => cardiolipin (1-16:0, 2-16:1, 3-18:1, 4-16:1) + 1-acylglycerophosphocholine (18:0) | mitochondrial membrane | 2.3.1.23 | A0A0L8RAH6_SACEU | -
CL (1-16:0, 2-16:1, 3-18:1, 4-16:1) phospholipase (1-position), mitochondrial membrane | H2O + cardiolipin (1-16:0, 2-16:1, 3-18:1, 4-16:1) => H+ + palmitate + monolysocardiolipin (2-16:1, 3-18:1, 4-16:1) | mitochondrial membrane | 3.5.1.- | A0A0L8RJS3_SACEU | -
MLCL (1-16:0, 2-16:1, 4-16:1):PC (1-16:0, 2-18:1) acyltransferase, mitochondrial membrane (reversible) | cardiolipin (1-16:0, 2-16:1, 3-18:1, 4-16:1) + 1-acylglycerophosphocholine (16:0) => monolysocardiolipin (1-16:0, 2-16:1, 4-16:1) + phosphatidylcholine (1-16:0, 2-18:1) | mitochondrial membrane | 2.3.1.23 | A0A0L8RAH6_SACEU | -
MLCL (1-16:0, 2-16:1, 4-16:1):PC (1-16:0, 2-16:1) acyltransferase, mitochondrial membrane | monolysocardiolipin (1-16:0, 2-16:1, 4-16:1) + phosphatidylcholine (1-16:0, 2-16:1) => cardiolipin (1-16:0, 2-16:1, 3-16:1, 4-16:1) + 1-acylglycerophosphocholine (16:0) | mitochondrial membrane | 2.3.1.23 | A0A0L8RAH6_SACEU | -
CL (1-16:0, 2-16:1, 3-16:1, 4-16:1) phospholipase (1-position), mitochondrial membrane | H2O + cardiolipin (1-16:0, 2-16:1, 3-16:1, 4-16:1) => H+ + palmitate + monolysocardiolipin (2-16:1, 3-16:1, 4-16:1) | mitochondrial membrane | 3.5.1.- | A0A0L8RJS3_SACEU | -
MLCL (1-16:0, 2-16:1, 4-16:1):PC (1-16:0, 2-16:1) acyltransferase, mitochondrial membrane (reversible) | cardiolipin (1-16:0, 2-16:1, 3-16:1, 4-16:1) + 1-acylglycerophosphocholine (16:0) => monolysocardiolipin (1-16:0, 2-16:1, 4-16:1) + phosphatidylcholine (1-16:0, 2-16:1) | mitochondrial membrane | 2.3.1.23 | A0A0L8RAH6_SACEU | -
MLCL (1-16:0, 2-16:1, 4-16:1):PC (1-16:1, 2-16:1) acyltransferase, mitochondrial membrane | monolysocardiolipin (1-16:0, 2-16:1, 4-16:1) + phosphatidylcholine (1-16:1, 2-16:1) => cardiolipin (1-16:0, 2-16:1, 3-16:1, 4-16:1) + 1-acylglycerophosphocholine (16:1) | mitochondrial membrane | 2.3.1.23 | A0A0L8RAH6_SACEU | -
MLCL (1-16:0, 2-16:1, 4-16:1):PC (1-16:1, 2-16:1) acyltransferase, mitochondrial membrane (reversible) | cardiolipin (1-16:0, 2-16:1, 3-16:1, 4-16:1) + 1-acylglycerophosphocholine (16:1) => monolysocardiolipin (1-16:0, 2-16:1, 4-16:1) + phosphatidylcholine (1-16:1, 2-16:1) | mitochondrial membrane | 2.3.1.23 | A0A0L8RAH6_SACEU | -
MLCL (1-16:0, 2-16:1, 4-16:1):PC (1-18:0, 2-16:1) acyltransferase, mitochondrial membrane | monolysocardiolipin (1-16:0, 2-16:1, 4-16:1) + phosphatidylcholine (1-18:0, 2-16:1) => cardiolipin (1-16:0, 2-16:1, 3-16:1, 4-16:1) + 1-acylglycerophosphocholine (18:0) | mitochondrial membrane | 2.3.1.23 | A0A0L8RAH6_SACEU | -
MLCL (1-16:0, 2-16:1, 4-16:1):PC (1-18:0, 2-16:1) acyltransferase, mitochondrial membrane (reversible) | cardiolipin (1-16:0, 2-16:1, 3-16:1, 4-16:1) + 1-acylglycerophosphocholine (18:0) => monolysocardiolipin (1-16:0, 2-16:1, 4-16:1) + phosphatidylcholine (1-18:0, 2-16:1) | mitochondrial membrane | 2.3.1.23 | A0A0L8RAH6_SACEU | -
MLCL (1-16:0, 2-16:1, 4-16:1):PC (1-18:1, 2-16:1) acyltransferase, mitochondrial membrane | monolysocardiolipin (1-16:0, 2-16:1, 4-16:1) + phosphatidylcholine (1-18:1, 2-16:1) => cardiolipin (1-16:0, 2-16:1, 3-16:1, 4-16:1) + 1-acylglycerophosphocholine (18:1) | mitochondrial membrane | 2.3.1.23 | A0A0L8RAH6_SACEU | -
MLCL (1-16:0, 2-16:1, 4-16:1):PC (1-18:1, 2-16:1) acyltransferase, mitochondrial membrane (reversible) | cardiolipin (1-16:0, 2-16:1, 3-16:1, 4-16:1) + 1-acylglycerophosphocholine (18:1) => monolysocardiolipin (1-16:0, 2-16:1, 4-16:1) + phosphatidylcholine (1-18:1, 2-16:1) | mitochondrial membrane | 2.3.1.23 | A0A0L8RAH6_SACEU | -
MLCL (1-16:0, 2-16:1, 4-16:1):PC (1-16:0, 2-18:1) acyltransferase, mitochondrial membrane | monolysocardiolipin (1-16:0, 2-16:1, 4-16:1) + phosphatidylcholine (1-16:0, 2-18:1) => cardiolipin (1-16:0, 2-16:1, 3-18:1, 4-16:1) + 1-acylglycerophosphocholine (16:0) | mitochondrial membrane | 2.3.1.23 | A0A0L8RAH6_SACEU | -
MLCL (1-16:0, 2-16:1, 4-16:1):PC (1-16:1, 2-18:1) acyltransferase, mitochondrial membrane (reversible) | cardiolipin (1-16:0, 2-16:1, 3-18:1, 4-16:1) + 1-acylglycerophosphocholine (16:1) => monolysocardiolipin (1-16:0, 2-16:1, 4-16:1) + phosphatidylcholine (1-16:1, 2-18:1) | mitochondrial membrane | 2.3.1.23 | A0A0L8RAH6_SACEU | -
MLCL (1-16:0, 2-16:1, 4-16:1):PC (1-16:1, 2-18:1) acyltransferase, mitochondrial membrane | monolysocardiolipin (1-16:0, 2-16:1, 4-16:1) + phosphatidylcholine (1-16:1, 2-18:1) => cardiolipin (1-16:0, 2-16:1, 3-18:1, 4-16:1) + 1-acylglycerophosphocholine (16:1) | mitochondrial membrane | 2.3.1.23 | A0A0L8RAH6_SACEU | -
MLCL (1-16:0, 2-16:1, 4-16:1):PC (1-18:0, 2-18:1) acyltransferase, mitochondrial membrane (reversible) | cardiolipin (1-16:0, 2-16:1, 3-18:1, 4-16:1) + 1-acylglycerophosphocholine (18:0) => monolysocardiolipin (1-16:0, 2-16:1, 4-16:1) + phosphatidylcholine (1-18:0, 2-18:1) | mitochondrial membrane | 2.3.1.23 | A0A0L8RAH6_SACEU | -
MLCL (1-16:0, 2-16:1, 4-16:1):PC (1-18:1, 2-18:1) acyltransferase, mitochondrial membrane | monolysocardiolipin (1-16:0, 2-16:1, 4-16:1) + phosphatidylcholine (1-18:1, 2-18:1) => cardiolipin (1-16:0, 2-16:1, 3-18:1, 4-16:1) + 1-acylglycerophosphocholine (18:1) | mitochondrial membrane | 2.3.1.23 | A0A0L8RAH6_SACEU | -
MLCL (1-16:0, 2-16:1, 4-16:1):PC (1-18:1, 2-18:1) acyltransferase, mitochondrial membrane (reversible) | cardiolipin (1-16:0, 2-16:1, 3-18:1, 4-16:1) + 1-acylglycerophosphocholine (18:1) => monolysocardiolipin (1-16:0, 2-16:1, 4-16:1) + phosphatidylcholine (1-18:1, 2-18:1) | mitochondrial membrane | 2.3.1.23 | A0A0L8RAH6_SACEU | -
MLCL (2-18:1, 3-16:0, 4-18:1):PC (1-18:1, 2-18:1) acyltransferase, mitochondrial membrane | monolysocardiolipin (2-18:1, 3-16:0, 4-18:1) + phosphatidylcholine (1-18:1, 2-18:1) => 1-acylglycerophosphocholine (18:1) + cardiolipin (1-18:1, 2-18:1, 3-16:0, 4-18:1) | mitochondrial membrane | 2.3.1.23 | A0A0L8RAH6_SACEU | -
MLCL (2-18:1, 3-18:1, 4-16:1):PC (1-18:1, 2-18:1) acyltransferase, mitochondrial membrane (reversible) | 1-acylglycerophosphocholine (18:1) + cardiolipin (1-18:1, 2-18:1, 3-18:1, 4-16:1) => monolysocardiolipin (2-18:1, 3-18:1, 4-16:1) + phosphatidylcholine (1-18:1, 2-18:1) | mitochondrial membrane | 2.3.1.23 | A0A0L8RAH6_SACEU | -
MLCL (2-18:1, 3-16:1, 4-18:1):PC (1-18:1, 2-18:1) acyltransferase, mitochondrial membrane | monolysocardiolipin (2-18:1, 3-16:1, 4-18:1) + phosphatidylcholine (1-18:1, 2-18:1) => 1-acylglycerophosphocholine (18:1) + cardiolipin (1-18:1, 2-18:1, 3-16:1, 4-18:1) | mitochondrial membrane | 2.3.1.23 | A0A0L8RAH6_SACEU | -
MLCL (2-18:1, 3-16:0, 4-18:1):PC (1-18:1, 2-18:1) acyltransferase, mitochondrial membrane (reversible) | 1-acylglycerophosphocholine (18:1) + cardiolipin (1-18:1, 2-18:1, 3-16:0, 4-18:1) => monolysocardiolipin (2-18:1, 3-16:0, 4-18:1) + phosphatidylcholine (1-18:1, 2-18:1) | mitochondrial membrane | 2.3.1.23 | A0A0L8RAH6_SACEU | -
MLCL (1-16:0, 2-16:1, 4-18:1):PC (1-18:1, 2-18:1) acyltransferase, mitochondrial membrane | monolysocardiolipin (1-16:0, 2-16:1, 4-18:1) + phosphatidylcholine (1-18:1, 2-18:1) => 1-acylglycerophosphocholine (18:1) + cardiolipin (1-16:0, 2-16:1, 3-18:1, 4-18:1) | mitochondrial membrane | 2.3.1.23 | A0A0L8RAH6_SACEU | -
MLCL (2-18:1, 3-16:1, 4-18:1):PC (1-18:1, 2-18:1) acyltransferase, mitochondrial membrane (reversible) | 1-acylglycerophosphocholine (18:1) + cardiolipin (1-18:1, 2-18:1, 3-16:1, 4-18:1) => monolysocardiolipin (2-18:1, 3-16:1, 4-18:1) + phosphatidylcholine (1-18:1, 2-18:1) | mitochondrial membrane | 2.3.1.23 | A0A0L8RAH6_SACEU | -
MLCL (2-18:1, 3-16:1, 4-18:1):PC (1-16:0, 2-18:1) acyltransferase, mitochondrial membrane | monolysocardiolipin (2-18:1, 3-16:1, 4-18:1) + phosphatidylcholine (1-16:0, 2-18:1) => 1-acylglycerophosphocholine (16:0) + cardiolipin (1-18:1, 2-18:1, 3-16:1, 4-18:1) | mitochondrial membrane | 2.3.1.23 | A0A0L8RAH6_SACEU | -
MLCL (2-18:1, 3-16:1, 4-18:1):PC (1-16:0, 2-18:1) acyltransferase, mitochondrial membrane (reversible) | 1-acylglycerophosphocholine (16:0) + cardiolipin (1-18:1, 2-18:1, 3-16:1, 4-18:1) => monolysocardiolipin (2-18:1, 3-16:1, 4-18:1) + phosphatidylcholine (1-16:0, 2-18:1) | mitochondrial membrane | 2.3.1.23 | A0A0L8RAH6_SACEU | -
MLCL (2-18:1, 3-16:1, 4-18:1):PC (1-16:1, 2-18:1) acyltransferase, mitochondrial membrane | monolysocardiolipin (2-18:1, 3-16:1, 4-18:1) + phosphatidylcholine (1-16:1, 2-18:1) => 1-acylglycerophosphocholine (16:1) + cardiolipin (1-18:1, 2-18:1, 3-16:1, 4-18:1) | mitochondrial membrane | 2.3.1.23 | A0A0L8RAH6_SACEU | -
MLCL (2-18:1, 3-16:1, 4-18:1):PC (1-16:1, 2-18:1) acyltransferase, mitochondrial membrane (reversible) | 1-acylglycerophosphocholine (16:1) + cardiolipin (1-18:1, 2-18:1, 3-16:1, 4-18:1) => monolysocardiolipin (2-18:1, 3-16:1, 4-18:1) + phosphatidylcholine (1-16:1, 2-18:1) | mitochondrial membrane | 2.3.1.23 | A0A0L8RAH6_SACEU | -
MLCL (1-16:0, 2-16:1, 4-18:1):PC (1-16:1, 2-18:1) acyltransferase, mitochondrial membrane | monolysocardiolipin (1-16:0, 2-16:1, 4-18:1) + phosphatidylcholine (1-16:1, 2-18:1) => 1-acylglycerophosphocholine (16:1) + cardiolipin (1-16:0, 2-16:1, 3-18:1, 4-18:1) | mitochondrial membrane | 2.3.1.23 | A0A0L8RAH6_SACEU | -
MLCL (1-16:0, 2-16:1, 4-18:1):PC (1-16:1, 2-16:1) acyltransferase, mitochondrial membrane (reversible) | cardiolipin (1-16:0, 2-16:1, 3-16:1, 4-18:1) + 1-acylglycerophosphocholine (16:1) => monolysocardiolipin (1-16:0, 2-16:1, 4-18:1) + phosphatidylcholine (1-16:1, 2-16:1) | mitochondrial membrane | 2.3.1.23 | A0A0L8RAH6_SACEU | -
MLCL (1-16:0, 2-16:1, 4-18:1):PC (1-16:0, 2-16:1) acyltransferase, mitochondrial membrane | monolysocardiolipin (1-16:0, 2-16:1, 4-18:1) + phosphatidylcholine (1-16:0, 2-16:1) => cardiolipin (1-16:0, 2-16:1, 3-16:1, 4-18:1) + 1-acylglycerophosphocholine (16:0) | mitochondrial membrane | 2.3.1.23 | A0A0L8RAH6_SACEU | -
CL (1-16:0, 2-16:1, 3-16:1, 4-18:1) phospholipase (1-position), mitochondrial membrane | H2O + cardiolipin (1-16:0, 2-16:1, 3-16:1, 4-18:1) => H+ + palmitate + monolysocardiolipin (2-16:1, 3-16:1, 4-18:1) | mitochondrial membrane | 3.5.1.- | A0A0L8RJS3_SACEU | -
MLCL (1-16:0, 2-16:1, 4-18:1):PC (1-16:0, 2-16:1) acyltransferase, mitochondrial membrane (reversible) | cardiolipin (1-16:0, 2-16:1, 3-16:1, 4-18:1) + 1-acylglycerophosphocholine (16:0) => monolysocardiolipin (1-16:0, 2-16:1, 4-18:1) + phosphatidylcholine (1-16:0, 2-16:1) | mitochondrial membrane | 2.3.1.23 | A0A0L8RAH6_SACEU | -
MLCL (1-16:0, 2-16:1, 4-18:1):PC (1-16:1, 2-16:1) acyltransferase, mitochondrial membrane | monolysocardiolipin (1-16:0, 2-16:1, 4-18:1) + phosphatidylcholine (1-16:1, 2-16:1) => cardiolipin (1-16:0, 2-16:1, 3-16:1, 4-18:1) + 1-acylglycerophosphocholine (16:1) | mitochondrial membrane | 2.3.1.23 | A0A0L8RAH6_SACEU | -
MLCL (1-16:0, 2-16:1, 4-18:1):PC (1-18:0, 2-16:1) acyltransferase, mitochondrial membrane (reversible) | cardiolipin (1-16:0, 2-16:1, 3-16:1, 4-18:1) + 1-acylglycerophosphocholine (18:0) => monolysocardiolipin (1-16:0, 2-16:1, 4-18:1) + phosphatidylcholine (1-18:0, 2-16:1) | mitochondrial membrane | 2.3.1.23 | A0A0L8RAH6_SACEU | -
MLCL (1-16:0, 2-16:1, 4-18:1):PC (1-18:0, 2-16:1) acyltransferase, mitochondrial membrane | monolysocardiolipin (1-16:0, 2-16:1, 4-18:1) + phosphatidylcholine (1-18:0, 2-16:1) => cardiolipin (1-16:0, 2-16:1, 3-16:1, 4-18:1) + 1-acylglycerophosphocholine (18:0) | mitochondrial membrane | 2.3.1.23 | A0A0L8RAH6_SACEU | -
MLCL (1-16:0, 2-16:1, 4-18:1):PC (1-18:1, 2-16:1) acyltransferase, mitochondrial membrane (reversible) | cardiolipin (1-16:0, 2-16:1, 3-16:1, 4-18:1) + 1-acylglycerophosphocholine (18:1) => monolysocardiolipin (1-16:0, 2-16:1, 4-18:1) + phosphatidylcholine (1-18:1, 2-16:1) | mitochondrial membrane | 2.3.1.23 | A0A0L8RAH6_SACEU | -
MLCL (1-16:0, 2-16:1, 4-18:1):PC (1-18:1, 2-16:1) acyltransferase, mitochondrial membrane | monolysocardiolipin (1-16:0, 2-16:1, 4-18:1) + phosphatidylcholine (1-18:1, 2-16:1) => cardiolipin (1-16:0, 2-16:1, 3-16:1, 4-18:1) + 1-acylglycerophosphocholine (18:1) | mitochondrial membrane | 2.3.1.23 | A0A0L8RAH6_SACEU | -
MLCL (1-16:0, 2-16:1, 4-18:1):PC (1-18:1, 2-18:1) acyltransferase, mitochondrial membrane (reversible) | 1-acylglycerophosphocholine (18:1) + cardiolipin (1-16:0, 2-16:1, 3-18:1, 4-18:1) => monolysocardiolipin (1-16:0, 2-16:1, 4-18:1) + phosphatidylcholine (1-18:1, 2-18:1) | mitochondrial membrane | 2.3.1.23 | A0A0L8RAH6_SACEU | -
MLCL (1-16:0, 2-16:1, 4-18:1):PC (1-16:0, 2-18:1) acyltransferase, mitochondrial membrane | monolysocardiolipin (1-16:0, 2-16:1, 4-18:1) + phosphatidylcholine (1-16:0, 2-18:1) => 1-acylglycerophosphocholine (16:0) + cardiolipin (1-16:0, 2-16:1, 3-18:1, 4-18:1) | mitochondrial membrane | 2.3.1.23 | A0A0L8RAH6_SACEU | -
MLCL (1-16:0, 2-16:1, 4-18:1):PC (1-16:0, 2-18:1) acyltransferase, mitochondrial membrane (reversible) | 1-acylglycerophosphocholine (16:0) + cardiolipin (1-16:0, 2-16:1, 3-18:1, 4-18:1) => monolysocardiolipin (1-16:0, 2-16:1, 4-18:1) + phosphatidylcholine (1-16:0, 2-18:1) | mitochondrial membrane | 2.3.1.23 | A0A0L8RAH6_SACEU | -
MLCL (1-16:0, 2-16:1, 4-18:1):PC (1-18:0, 2-18:1) acyltransferase, mitochondrial membrane | monolysocardiolipin (1-16:0, 2-16:1, 4-18:1) + phosphatidylcholine (1-18:0, 2-18:1) => 1-acylglycerophosphocholine (18:0) + cardiolipin (1-16:0, 2-16:1, 3-18:1, 4-18:1) | mitochondrial membrane | 2.3.1.23 | A0A0L8RAH6_SACEU | -
MLCL (2-18:1, 3-16:0, 4-18:1):PC (1-18:0, 2-18:1) acyltransferase, mitochondrial membrane (reversible) | 1-acylglycerophosphocholine (18:0) + cardiolipin (1-18:1, 2-18:1, 3-16:0, 4-18:1) => monolysocardiolipin (2-18:1, 3-16:0, 4-18:1) + phosphatidylcholine (1-18:0, 2-18:1) | mitochondrial membrane | 2.3.1.23 | A0A0L8RAH6_SACEU | -
MLCL (1-16:1, 2-16:1, 4-18:1):PC (1-18:0, 2-18:1) acyltransferase, mitochondrial membrane | monolysocardiolipin (1-16:1, 2-16:1, 4-18:1) + phosphatidylcholine (1-18:0, 2-18:1) => 1-acylglycerophosphocholine (18:0) + cardiolipin (1-16:1, 2-16:1, 3-18:1, 4-18:1) | mitochondrial membrane | 2.3.1.23 | A0A0L8RAH6_SACEU | -
MLCL (2-18:1, 3-16:1, 4-18:1):PC (1-18:0, 2-18:1) acyltransferase, mitochondrial membrane (reversible) | 1-acylglycerophosphocholine (18:0) + cardiolipin (1-18:1, 2-18:1, 3-16:1, 4-18:1) => monolysocardiolipin (2-18:1, 3-16:1, 4-18:1) + phosphatidylcholine (1-18:0, 2-18:1) | mitochondrial membrane | 2.3.1.23 | A0A0L8RAH6_SACEU | -
MLCL (1-18:0, 2-16:1, 4-16:1):PC (1-18:0, 2-18:1) acyltransferase, mitochondrial membrane | monolysocardiolipin (1-18:0, 2-16:1, 4-16:1) + phosphatidylcholine (1-18:0, 2-18:1) => cardiolipin (1-18:0, 2-16:1, 3-18:1, 4-16:1) + 1-acylglycerophosphocholine (18:0) | mitochondrial membrane | 2.3.1.23 | A0A0L8RAH6_SACEU | -
CL (1-18:0, 2-16:1, 3-18:1, 4-16:1) phospholipase (1-position), mitochondrial membrane | H2O + cardiolipin (1-18:0, 2-16:1, 3-18:1, 4-16:1) => H+ + monolysocardiolipin (2-16:1, 3-18:1, 4-16:1) + stearate | mitochondrial membrane | 3.5.1.- | A0A0L8RJS3_SACEU | -
MLCL (1-18:0, 2-16:1, 4-16:1):PC (1-16:0, 2-18:1) acyltransferase, mitochondrial membrane (reversible) | cardiolipin (1-18:0, 2-16:1, 3-18:1, 4-16:1) + 1-acylglycerophosphocholine (16:0) => monolysocardiolipin (1-18:0, 2-16:1, 4-16:1) + phosphatidylcholine (1-16:0, 2-18:1) | mitochondrial membrane | 2.3.1.23 | A0A0L8RAH6_SACEU | -
MLCL (1-18:0, 2-16:1, 4-16:1):PC (1-16:0, 2-16:1) acyltransferase, mitochondrial membrane | monolysocardiolipin (1-18:0, 2-16:1, 4-16:1) + phosphatidylcholine (1-16:0, 2-16:1) => cardiolipin (1-18:0, 2-16:1, 3-16:1, 4-16:1) + 1-acylglycerophosphocholine (16:0) | mitochondrial membrane | 2.3.1.23 | A0A0L8RAH6_SACEU | -
CL (1-18:0, 2-16:1, 3-16:1, 4-16:1) phospholipase (1-position), mitochondrial membrane | H2O + cardiolipin (1-18:0, 2-16:1, 3-16:1, 4-16:1) => H+ + monolysocardiolipin (2-16:1, 3-16:1, 4-16:1) + stearate | mitochondrial membrane | 3.5.1.- | A0A0L8RJS3_SACEU | -
MLCL (1-18:0, 2-16:1, 4-16:1):PC (1-16:0, 2-16:1) acyltransferase, mitochondrial membrane (reversible) | cardiolipin (1-18:0, 2-16:1, 3-16:1, 4-16:1) + 1-acylglycerophosphocholine (16:0) => monolysocardiolipin (1-18:0, 2-16:1, 4-16:1) + phosphatidylcholine (1-16:0, 2-16:1) | mitochondrial membrane | 2.3.1.23 | A0A0L8RAH6_SACEU | -
MLCL (1-18:0, 2-16:1, 4-16:1):PC (1-16:1, 2-16:1) acyltransferase, mitochondrial membrane | monolysocardiolipin (1-18:0, 2-16:1, 4-16:1) + phosphatidylcholine (1-16:1, 2-16:1) => cardiolipin (1-18:0, 2-16:1, 3-16:1, 4-16:1) + 1-acylglycerophosphocholine (16:1) | mitochondrial membrane | 2.3.1.23 | A0A0L8RAH6_SACEU | -
MLCL (1-18:0, 2-16:1, 4-16:1):PC (1-16:1, 2-16:1) acyltransferase, mitochondrial membrane (reversible) | cardiolipin (1-18:0, 2-16:1, 3-16:1, 4-16:1) + 1-acylglycerophosphocholine (16:1) => monolysocardiolipin (1-18:0, 2-16:1, 4-16:1) + phosphatidylcholine (1-16:1, 2-16:1) | mitochondrial membrane | 2.3.1.23 | A0A0L8RAH6_SACEU | -
MLCL (1-18:0, 2-16:1, 4-16:1):PC (1-18:0, 2-16:1) acyltransferase, mitochondrial membrane | monolysocardiolipin (1-18:0, 2-16:1, 4-16:1) + phosphatidylcholine (1-18:0, 2-16:1) => cardiolipin (1-18:0, 2-16:1, 3-16:1, 4-16:1) + 1-acylglycerophosphocholine (18:0) | mitochondrial membrane | 2.3.1.23 | A0A0L8RAH6_SACEU | -
MLCL (1-18:0, 2-16:1, 4-16:1):PC (1-18:0, 2-16:1) acyltransferase, mitochondrial membrane (reversible) | cardiolipin (1-18:0, 2-16:1, 3-16:1, 4-16:1) + 1-acylglycerophosphocholine (18:0) => monolysocardiolipin (1-18:0, 2-16:1, 4-16:1) + phosphatidylcholine (1-18:0, 2-16:1) | mitochondrial membrane | 2.3.1.23 | A0A0L8RAH6_SACEU | -
MLCL (1-18:0, 2-16:1, 4-16:1):PC (1-18:1, 2-16:1) acyltransferase, mitochondrial membrane | monolysocardiolipin (1-18:0, 2-16:1, 4-16:1) + phosphatidylcholine (1-18:1, 2-16:1) => cardiolipin (1-18:0, 2-16:1, 3-16:1, 4-16:1) + 1-acylglycerophosphocholine (18:1) | mitochondrial membrane | 2.3.1.23 | A0A0L8RAH6_SACEU | -
MLCL (1-18:0, 2-16:1, 4-16:1):PC (1-18:1, 2-16:1) acyltransferase, mitochondrial membrane (reversible) | cardiolipin (1-18:0, 2-16:1, 3-16:1, 4-16:1) + 1-acylglycerophosphocholine (18:1) => monolysocardiolipin (1-18:0, 2-16:1, 4-16:1) + phosphatidylcholine (1-18:1, 2-16:1) | mitochondrial membrane | 2.3.1.23 | A0A0L8RAH6_SACEU | -
MLCL (1-18:0, 2-16:1, 4-16:1):PC (1-16:0, 2-18:1) acyltransferase, mitochondrial membrane | monolysocardiolipin (1-18:0, 2-16:1, 4-16:1) + phosphatidylcholine (1-16:0, 2-18:1) => cardiolipin (1-18:0, 2-16:1, 3-18:1, 4-16:1) + 1-acylglycerophosphocholine (16:0) | mitochondrial membrane | 2.3.1.23 | A0A0L8RAH6_SACEU | -
MLCL (1-18:0, 2-16:1, 4-16:1):PC (1-16:1, 2-18:1) acyltransferase, mitochondrial membrane (reversible) | cardiolipin (1-18:0, 2-16:1, 3-18:1, 4-16:1) + 1-acylglycerophosphocholine (16:1) => monolysocardiolipin (1-18:0, 2-16:1, 4-16:1) + phosphatidylcholine (1-16:1, 2-18:1) | mitochondrial membrane | 2.3.1.23 | A0A0L8RAH6_SACEU | -
MLCL (1-18:0, 2-16:1, 4-16:1):PC (1-16:1, 2-18:1) acyltransferase, mitochondrial membrane | monolysocardiolipin (1-18:0, 2-16:1, 4-16:1) + phosphatidylcholine (1-16:1, 2-18:1) => cardiolipin (1-18:0, 2-16:1, 3-18:1, 4-16:1) + 1-acylglycerophosphocholine (16:1) | mitochondrial membrane | 2.3.1.23 | A0A0L8RAH6_SACEU | -
MLCL (1-18:0, 2-16:1, 4-16:1):PC (1-18:0, 2-18:1) acyltransferase, mitochondrial membrane (reversible) | cardiolipin (1-18:0, 2-16:1, 3-18:1, 4-16:1) + 1-acylglycerophosphocholine (18:0) => monolysocardiolipin (1-18:0, 2-16:1, 4-16:1) + phosphatidylcholine (1-18:0, 2-18:1) | mitochondrial membrane | 2.3.1.23 | A0A0L8RAH6_SACEU | -
MLCL (1-18:0, 2-16:1, 4-16:1):PC (1-18:1, 2-18:1) acyltransferase, mitochondrial membrane | monolysocardiolipin (1-18:0, 2-16:1, 4-16:1) + phosphatidylcholine (1-18:1, 2-18:1) => cardiolipin (1-18:0, 2-16:1, 3-18:1, 4-16:1) + 1-acylglycerophosphocholine (18:1) | mitochondrial membrane | 2.3.1.23 | A0A0L8RAH6_SACEU | -
MLCL (1-18:0, 2-16:1, 4-16:1):PC (1-18:1, 2-18:1) acyltransferase, mitochondrial membrane (reversible) | cardiolipin (1-18:0, 2-16:1, 3-18:1, 4-16:1) + 1-acylglycerophosphocholine (18:1) => monolysocardiolipin (1-18:0, 2-16:1, 4-16:1) + phosphatidylcholine (1-18:1, 2-18:1) | mitochondrial membrane | 2.3.1.23 | A0A0L8RAH6_SACEU | -
MLCL (1-16:1, 2-16:1, 4-18:1):PC (1-18:1, 2-18:1) acyltransferase, mitochondrial membrane | monolysocardiolipin (1-16:1, 2-16:1, 4-18:1) + phosphatidylcholine (1-18:1, 2-18:1) => 1-acylglycerophosphocholine (18:1) + cardiolipin (1-16:1, 2-16:1, 3-18:1, 4-18:1) | mitochondrial membrane | 2.3.1.23 | A0A0L8RAH6_SACEU | -
MLCL (1-16:1, 2-16:1, 4-18:1):PC (1-18:1, 2-18:1) acyltransferase, mitochondrial membrane (reversible) | 1-acylglycerophosphocholine (18:1) + cardiolipin (1-16:1, 2-16:1, 3-18:1, 4-18:1) => monolysocardiolipin (1-16:1, 2-16:1, 4-18:1) + phosphatidylcholine (1-18:1, 2-18:1) | mitochondrial membrane | 2.3.1.23 | A0A0L8RAH6_SACEU | -
MLCL (1-16:1, 2-16:1, 4-18:1):PC (1-16:1, 2-18:1) acyltransferase, mitochondrial membrane | monolysocardiolipin (1-16:1, 2-16:1, 4-18:1) + phosphatidylcholine (1-16:1, 2-18:1) => 1-acylglycerophosphocholine (16:1) + cardiolipin (1-16:1, 2-16:1, 3-18:1, 4-18:1) | mitochondrial membrane | 2.3.1.23 | A0A0L8RAH6_SACEU | -
MLCL (1-16:0, 2-16:1, 4-18:1):PC (1-16:1, 2-18:1) acyltransferase, mitochondrial membrane (reversible) | 1-acylglycerophosphocholine (16:1) + cardiolipin (1-16:0, 2-16:1, 3-18:1, 4-18:1) => monolysocardiolipin (1-16:0, 2-16:1, 4-18:1) + phosphatidylcholine (1-16:1, 2-18:1) | mitochondrial membrane | 2.3.1.23 | A0A0L8RAH6_SACEU | -
MLCL (1-18:0, 2-16:1, 4-18:1):PC (1-16:1, 2-18:1) acyltransferase, mitochondrial membrane | monolysocardiolipin (1-18:0, 2-16:1, 4-18:1) + phosphatidylcholine (1-16:1, 2-18:1) => 1-acylglycerophosphocholine (16:1) + cardiolipin (1-18:0, 2-16:1, 3-18:1, 4-18:1) | mitochondrial membrane | 2.3.1.23 | A0A0L8RAH6_SACEU | -
MLCL (1-16:1, 2-16:1, 4-18:1):PC (1-16:1, 2-18:1) acyltransferase, mitochondrial membrane (reversible) | 1-acylglycerophosphocholine (16:1) + cardiolipin (1-16:1, 2-16:1, 3-18:1, 4-18:1) => monolysocardiolipin (1-16:1, 2-16:1, 4-18:1) + phosphatidylcholine (1-16:1, 2-18:1) | mitochondrial membrane | 2.3.1.23 | A0A0L8RAH6_SACEU | -
MLCL (1-18:1, 2-16:1, 4-18:1):PC (1-16:1, 2-18:1) acyltransferase, mitochondrial membrane | monolysocardiolipin (1-18:1, 2-16:1, 4-18:1) + phosphatidylcholine (1-16:1, 2-18:1) => 1-acylglycerophosphocholine (16:1) + cardiolipin (1-18:1, 2-16:1, 3-18:1, 4-18:1) | mitochondrial membrane | 2.3.1.23 | A0A0L8RAH6_SACEU | -
MLCL (1-18:0, 2-16:1, 4-18:1):PC (1-16:1, 2-16:1) acyltransferase, mitochondrial membrane (reversible) | cardiolipin (1-18:0, 2-16:1, 3-16:1, 4-18:1) + 1-acylglycerophosphocholine (16:1) => monolysocardiolipin (1-18:0, 2-16:1, 4-18:1) + phosphatidylcholine (1-16:1, 2-16:1) | mitochondrial membrane | 2.3.1.23 | A0A0L8RAH6_SACEU | -
MLCL (1-18:0, 2-16:1, 4-18:1):PC (1-16:0, 2-16:1) acyltransferase, mitochondrial membrane | monolysocardiolipin (1-18:0, 2-16:1, 4-18:1) + phosphatidylcholine (1-16:0, 2-16:1) => cardiolipin (1-18:0, 2-16:1, 3-16:1, 4-18:1) + 1-acylglycerophosphocholine (16:0) | mitochondrial membrane | 2.3.1.23 | A0A0L8RAH6_SACEU | -
CL (1-18:0, 2-16:1, 3-16:1, 4-18:1) phospholipase (1-position), mitochondrial membrane | H2O + cardiolipin (1-18:0, 2-16:1, 3-16:1, 4-18:1) => H+ + monolysocardiolipin (2-16:1, 3-16:1, 4-18:1) + stearate | mitochondrial membrane | 3.5.1.- | A0A0L8RJS3_SACEU | -
MLCL (1-18:0, 2-16:1, 4-18:1):PC (1-16:0, 2-16:1) acyltransferase, mitochondrial membrane (reversible) | cardiolipin (1-18:0, 2-16:1, 3-16:1, 4-18:1) + 1-acylglycerophosphocholine (16:0) => monolysocardiolipin (1-18:0, 2-16:1, 4-18:1) + phosphatidylcholine (1-16:0, 2-16:1) | mitochondrial membrane | 2.3.1.23 | A0A0L8RAH6_SACEU | -
MLCL (1-18:0, 2-16:1, 4-18:1):PC (1-16:1, 2-16:1) acyltransferase, mitochondrial membrane | monolysocardiolipin (1-18:0, 2-16:1, 4-18:1) + phosphatidylcholine (1-16:1, 2-16:1) => cardiolipin (1-18:0, 2-16:1, 3-16:1, 4-18:1) + 1-acylglycerophosphocholine (16:1) | mitochondrial membrane | 2.3.1.23 | A0A0L8RAH6_SACEU | -
MLCL (1-18:0, 2-16:1, 4-18:1):PC (1-18:0, 2-16:1) acyltransferase, mitochondrial membrane (reversible) | cardiolipin (1-18:0, 2-16:1, 3-16:1, 4-18:1) + 1-acylglycerophosphocholine (18:0) => monolysocardiolipin (1-18:0, 2-16:1, 4-18:1) + phosphatidylcholine (1-18:0, 2-16:1) | mitochondrial membrane | 2.3.1.23 | A0A0L8RAH6_SACEU | -
MLCL (1-18:0, 2-16:1, 4-18:1):PC (1-18:0, 2-16:1) acyltransferase, mitochondrial membrane | monolysocardiolipin (1-18:0, 2-16:1, 4-18:1) + phosphatidylcholine (1-18:0, 2-16:1) => cardiolipin (1-18:0, 2-16:1, 3-16:1, 4-18:1) + 1-acylglycerophosphocholine (18:0) | mitochondrial membrane | 2.3.1.23 | A0A0L8RAH6_SACEU | -
MLCL (1-18:0, 2-16:1, 4-18:1):PC (1-18:1, 2-16:1) acyltransferase, mitochondrial membrane (reversible) | cardiolipin (1-18:0, 2-16:1, 3-16:1, 4-18:1) + 1-acylglycerophosphocholine (18:1) => monolysocardiolipin (1-18:0, 2-16:1, 4-18:1) + phosphatidylcholine (1-18:1, 2-16:1) | mitochondrial membrane | 2.3.1.23 | A0A0L8RAH6_SACEU | -
MLCL (1-18:0, 2-16:1, 4-18:1):PC (1-18:1, 2-16:1) acyltransferase, mitochondrial membrane | monolysocardiolipin (1-18:0, 2-16:1, 4-18:1) + phosphatidylcholine (1-18:1, 2-16:1) => cardiolipin (1-18:0, 2-16:1, 3-16:1, 4-18:1) + 1-acylglycerophosphocholine (18:1) | mitochondrial membrane | 2.3.1.23 | A0A0L8RAH6_SACEU | -
MLCL (1-18:0, 2-16:1, 4-18:1):PC (1-18:1, 2-18:1) acyltransferase, mitochondrial membrane (reversible) | 1-acylglycerophosphocholine (18:1) + cardiolipin (1-18:0, 2-16:1, 3-18:1, 4-18:1) => monolysocardiolipin (1-18:0, 2-16:1, 4-18:1) + phosphatidylcholine (1-18:1, 2-18:1) | mitochondrial membrane | 2.3.1.23 | A0A0L8RAH6_SACEU | -
MLCL (1-18:0, 2-16:1, 4-18:1):PC (1-16:0, 2-18:1) acyltransferase, mitochondrial membrane | monolysocardiolipin (1-18:0, 2-16:1, 4-18:1) + phosphatidylcholine (1-16:0, 2-18:1) => 1-acylglycerophosphocholine (16:0) + cardiolipin (1-18:0, 2-16:1, 3-18:1, 4-18:1) | mitochondrial membrane | 2.3.1.23 | A0A0L8RAH6_SACEU | -
MLCL (1-16:1, 2-16:1, 4-18:1):PC (1-16:0, 2-18:1) acyltransferase, mitochondrial membrane (reversible) | 1-acylglycerophosphocholine (16:0) + cardiolipin (1-16:1, 2-16:1, 3-18:1, 4-18:1) => monolysocardiolipin (1-16:1, 2-16:1, 4-18:1) + phosphatidylcholine (1-16:0, 2-18:1) | mitochondrial membrane | 2.3.1.23 | A0A0L8RAH6_SACEU | -
MLCL (1-16:0, 2-18:1, 4-16:1):PC (1-16:0, 2-18:1) acyltransferase, mitochondrial membrane | monolysocardiolipin (1-16:0, 2-18:1, 4-16:1) + phosphatidylcholine (1-16:0, 2-18:1) => cardiolipin (1-16:0, 2-18:1, 3-18:1, 4-16:1) + 1-acylglycerophosphocholine (16:0) | mitochondrial membrane | 2.3.1.23 | A0A0L8RAH6_SACEU | -
CL (1-16:0, 2-18:1, 3-18:1, 4-16:1) phospholipase (1-position), mitochondrial membrane | H2O + cardiolipin (1-16:0, 2-18:1, 3-18:1, 4-16:1) => H+ + palmitate + monolysocardiolipin (2-18:1, 3-18:1, 4-16:1) | mitochondrial membrane | 3.5.1.- | A0A0L8RJS3_SACEU | -
MLCL (1-16:0, 2-18:1, 4-16:1):PC (1-16:0, 2-18:1) acyltransferase, mitochondrial membrane (reversible) | cardiolipin (1-16:0, 2-18:1, 3-18:1, 4-16:1) + 1-acylglycerophosphocholine (16:0) => monolysocardiolipin (1-16:0, 2-18:1, 4-16:1) + phosphatidylcholine (1-16:0, 2-18:1) | mitochondrial membrane | 2.3.1.23 | A0A0L8RAH6_SACEU | -
MLCL (1-16:0, 2-18:1, 4-16:1):PC (1-16:0, 2-16:1) acyltransferase, mitochondrial membrane | monolysocardiolipin (1-16:0, 2-18:1, 4-16:1) + phosphatidylcholine (1-16:0, 2-16:1) => cardiolipin (1-16:0, 2-18:1, 3-16:1, 4-16:1) + 1-acylglycerophosphocholine (16:0) | mitochondrial membrane | 2.3.1.23 | A0A0L8RAH6_SACEU | -
CL (1-16:0, 2-18:1, 3-16:1, 4-16:1) phospholipase (1-position), mitochondrial membrane | H2O + cardiolipin (1-16:0, 2-18:1, 3-16:1, 4-16:1) => H+ + palmitate + monolysocardiolipin (2-18:1, 3-16:1, 4-16:1) | mitochondrial membrane | 3.5.1.- | A0A0L8RJS3_SACEU | -
MLCL (1-16:0, 2-18:1, 4-16:1):PC (1-16:0, 2-16:1) acyltransferase, mitochondrial membrane (reversible) | cardiolipin (1-16:0, 2-18:1, 3-16:1, 4-16:1) + 1-acylglycerophosphocholine (16:0) => monolysocardiolipin (1-16:0, 2-18:1, 4-16:1) + phosphatidylcholine (1-16:0, 2-16:1) | mitochondrial membrane | 2.3.1.23 | A0A0L8RAH6_SACEU | -
MLCL (1-16:0, 2-18:1, 4-16:1):PC (1-16:1, 2-16:1) acyltransferase, mitochondrial membrane | monolysocardiolipin (1-16:0, 2-18:1, 4-16:1) + phosphatidylcholine (1-16:1, 2-16:1) => cardiolipin (1-16:0, 2-18:1, 3-16:1, 4-16:1) + 1-acylglycerophosphocholine (16:1) | mitochondrial membrane | 2.3.1.23 | A0A0L8RAH6_SACEU | -
MLCL (1-16:0, 2-18:1, 4-16:1):PC (1-16:1, 2-16:1) acyltransferase, mitochondrial membrane (reversible) | cardiolipin (1-16:0, 2-18:1, 3-16:1, 4-16:1) + 1-acylglycerophosphocholine (16:1) => monolysocardiolipin (1-16:0, 2-18:1, 4-16:1) + phosphatidylcholine (1-16:1, 2-16:1) | mitochondrial membrane | 2.3.1.23 | A0A0L8RAH6_SACEU | -
MLCL (1-16:0, 2-18:1, 4-16:1):PC (1-18:0, 2-16:1) acyltransferase, mitochondrial membrane | monolysocardiolipin (1-16:0, 2-18:1, 4-16:1) + phosphatidylcholine (1-18:0, 2-16:1) => cardiolipin (1-16:0, 2-18:1, 3-16:1, 4-16:1) + 1-acylglycerophosphocholine (18:0) | mitochondrial membrane | 2.3.1.23 | A0A0L8RAH6_SACEU | -
MLCL (1-16:0, 2-18:1, 4-16:1):PC (1-18:0, 2-16:1) acyltransferase, mitochondrial membrane (reversible) | cardiolipin (1-16:0, 2-18:1, 3-16:1, 4-16:1) + 1-acylglycerophosphocholine (18:0) => monolysocardiolipin (1-16:0, 2-18:1, 4-16:1) + phosphatidylcholine (1-18:0, 2-16:1) | mitochondrial membrane | 2.3.1.23 | A0A0L8RAH6_SACEU | -
MLCL (1-16:0, 2-18:1, 4-16:1):PC (1-18:1, 2-16:1) acyltransferase, mitochondrial membrane | monolysocardiolipin (1-16:0, 2-18:1, 4-16:1) + phosphatidylcholine (1-18:1, 2-16:1) => cardiolipin (1-16:0, 2-18:1, 3-16:1, 4-16:1) + 1-acylglycerophosphocholine (18:1) | mitochondrial membrane | 2.3.1.23 | A0A0L8RAH6_SACEU | -
MLCL (1-16:0, 2-18:1, 4-16:1):PC (1-18:1, 2-16:1) acyltransferase, mitochondrial membrane (reversible) | cardiolipin (1-16:0, 2-18:1, 3-16:1, 4-16:1) + 1-acylglycerophosphocholine (18:1) => monolysocardiolipin (1-16:0, 2-18:1, 4-16:1) + phosphatidylcholine (1-18:1, 2-16:1) | mitochondrial membrane | 2.3.1.23 | A0A0L8RAH6_SACEU | -
MLCL (1-16:0, 2-18:1, 4-16:1):PC (1-16:1, 2-18:1) acyltransferase, mitochondrial membrane | monolysocardiolipin (1-16:0, 2-18:1, 4-16:1) + phosphatidylcholine (1-16:1, 2-18:1) => cardiolipin (1-16:0, 2-18:1, 3-18:1, 4-16:1) + 1-acylglycerophosphocholine (16:1) | mitochondrial membrane | 2.3.1.23 | A0A0L8RAH6_SACEU | -
MLCL (1-16:0, 2-18:1, 4-16:1):PC (1-16:1, 2-18:1) acyltransferase, mitochondrial membrane (reversible) | cardiolipin (1-16:0, 2-18:1, 3-18:1, 4-16:1) + 1-acylglycerophosphocholine (16:1) => monolysocardiolipin (1-16:0, 2-18:1, 4-16:1) + phosphatidylcholine (1-16:1, 2-18:1) | mitochondrial membrane | 2.3.1.23 | A0A0L8RAH6_SACEU | -
MLCL (1-16:0, 2-18:1, 4-16:1):PC (1-18:0, 2-18:1) acyltransferase, mitochondrial membrane | monolysocardiolipin (1-16:0, 2-18:1, 4-16:1) + phosphatidylcholine (1-18:0, 2-18:1) => cardiolipin (1-16:0, 2-18:1, 3-18:1, 4-16:1) + 1-acylglycerophosphocholine (18:0) | mitochondrial membrane | 2.3.1.23 | A0A0L8RAH6_SACEU | -
MLCL (1-16:0, 2-18:1, 4-16:1):PC (1-18:0, 2-18:1) acyltransferase, mitochondrial membrane (reversible) | cardiolipin (1-16:0, 2-18:1, 3-18:1, 4-16:1) + 1-acylglycerophosphocholine (18:0) => monolysocardiolipin (1-16:0, 2-18:1, 4-16:1) + phosphatidylcholine (1-18:0, 2-18:1) | mitochondrial membrane | 2.3.1.23 | A0A0L8RAH6_SACEU | -
MLCL (1-16:0, 2-18:1, 4-16:1):PC (1-18:1, 2-18:1) acyltransferase, mitochondrial membrane | monolysocardiolipin (1-16:0, 2-18:1, 4-16:1) + phosphatidylcholine (1-18:1, 2-18:1) => cardiolipin (1-16:0, 2-18:1, 3-18:1, 4-16:1) + 1-acylglycerophosphocholine (18:1) | mitochondrial membrane | 2.3.1.23 | A0A0L8RAH6_SACEU | -
MLCL (1-16:0, 2-18:1, 4-16:1):PC (1-18:1, 2-18:1) acyltransferase, mitochondrial membrane (reversible) | cardiolipin (1-16:0, 2-18:1, 3-18:1, 4-16:1) + 1-acylglycerophosphocholine (18:1) => monolysocardiolipin (1-16:0, 2-18:1, 4-16:1) + phosphatidylcholine (1-18:1, 2-18:1) | mitochondrial membrane | 2.3.1.23 | A0A0L8RAH6_SACEU | -
MLCL (1-18:0, 2-16:1, 4-18:1):PC (1-18:1, 2-18:1) acyltransferase, mitochondrial membrane | monolysocardiolipin (1-18:0, 2-16:1, 4-18:1) + phosphatidylcholine (1-18:1, 2-18:1) => 1-acylglycerophosphocholine (18:1) + cardiolipin (1-18:0, 2-16:1, 3-18:1, 4-18:1) | mitochondrial membrane | 2.3.1.23 | A0A0L8RAH6_SACEU | -
MLCL (1-18:1, 2-16:1, 4-18:1):PC (1-18:1, 2-18:1) acyltransferase, mitochondrial membrane (reversible) | 1-acylglycerophosphocholine (18:1) + cardiolipin (1-18:1, 2-16:1, 3-18:1, 4-18:1) => monolysocardiolipin (1-18:1, 2-16:1, 4-18:1) + phosphatidylcholine (1-18:1, 2-18:1) | mitochondrial membrane | 2.3.1.23 | A0A0L8RAH6_SACEU | -
MLCL (1-18:1, 2-16:1, 4-18:1):PC (1-18:0, 2-18:1) acyltransferase, mitochondrial membrane | monolysocardiolipin (1-18:1, 2-16:1, 4-18:1) + phosphatidylcholine (1-18:0, 2-18:1) => 1-acylglycerophosphocholine (18:0) + cardiolipin (1-18:1, 2-16:1, 3-18:1, 4-18:1) | mitochondrial membrane | 2.3.1.23 | A0A0L8RAH6_SACEU | -
MLCL (1-16:0, 2-16:1, 4-18:1):PC (1-18:0, 2-18:1) acyltransferase, mitochondrial membrane (reversible) | 1-acylglycerophosphocholine (18:0) + cardiolipin (1-16:0, 2-16:1, 3-18:1, 4-18:1) => monolysocardiolipin (1-16:0, 2-16:1, 4-18:1) + phosphatidylcholine (1-18:0, 2-18:1) | mitochondrial membrane | 2.3.1.23 | A0A0L8RAH6_SACEU | -

Subsystem: Glycerophospholipid metabolism